Organism: Gossypium hirsutum. Proteins placed by automatic annotation (unreviewed entries).

Member: glutamate synthase (NADH) (EC 1.4.1.14). Genes: LOC107947250 (A0A1U8NE82)
  2 L-glutamate + NAD(+) = L-glutamine + 2-oxoglutarate + NADH + H(+) [RHEA:13753]

Pathway: nitrogen metabolism (energy metabolism) in Gossypium hirsutum.
